L-proline biosynthesis in Sphingomonas jinjuensis

Class: Amino-acid biosynthesis. Proteins placed by automatic annotation (unreviewed entries).

Sub-pathway: L-glutamate 5-semialdehyde from L-glutamate
Step 1 of 2: glutamate 5-kinase (EC 2.7.2.11). Genes: proB (GGQ80_002416, A0A840F5E1)
  L-glutamate + ATP = L-glutamyl 5-phosphate + ADP [RHEA:14877]
Step 2 of 2: glutamate-5-semialdehyde dehydrogenase (EC 1.2.1.41). Genes: proA (GGQ80_002720, A0A840FGF7)
  L-glutamate 5-semialdehyde + phosphate + NADP(+) = L-glutamyl 5-phosphate + NADPH + H(+) [RHEA:19541]

Sub-pathway: L-proline from L-glutamate 5-semialdehyde
Step 1 of 1: pyrroline-5-carboxylate reductase (EC 1.5.1.2). Genes: proC (GGQ80_001480, A0A840FHZ9)
  L-proline + NAD(+) = (S)-1-pyrroline-5-carboxylate + NADH + 2 H(+) [RHEA:14105]
  L-proline + NADP(+) = (S)-1-pyrroline-5-carboxylate + NADPH + 2 H(+) [RHEA:14109]
